Organism: Paenibacillus macerans. Proteins placed by automatic annotation (unreviewed entries).

Other members. Genes: DJ90_3553 (A0A090ZEE7)

Pathway: acetoin degradation (ketone degradation) in Paenibacillus macerans.
